Riboflavin metabolism - Shewanella denitrificans
KEGG pathway sdn00740
Organism: Shewanella denitrificans (Prokaryotes > Bacteria > other Gammaproteobacteria > Shewanella)
Projected from a reference pathway through KEGG orthologs, so not all of it need apply to this organism.
Class: Metabolism > Metabolism of cofactors and vitamins

Riboflavin biosynthesis, plants and bacteria, GTP => riboflavin/FMN/FAD (module M00125, complete in this genome):
1. GTP => 2,5-Diamino-6-(5-phospho-D-ribosylamino)pyrimidin-4(3H)-one. GTP + 4 H2O <=> Formate + 2,5-Diamino-6-(5-phospho-D-ribosylamino)pyrimidin-4(3H)-one + 2 Orthophosphate (R00425, EC 3.5.4.25). Catalysed by GTP cyclohydrolase II: Sden_1447; 3,4-dihydroxy 2-butanone 4-phosphate synthase / GTP cyclohydrolase II: Sden_1146.
2. 2,5-Diamino-6-(5-phospho-D-ribosylamino)pyrimidin-4(3H)-one => 5-Amino-6-(5'-phosphoribosylamino)uracil. 2,5-Diamino-6-(5-phospho-D-ribosylamino)pyrimidin-4(3H)-one + H2O <=> 5-Amino-6-(5'-phosphoribosylamino)uracil + Ammonia (R03459, EC 3.5.4.26). Catalysed by diaminohydroxyphosphoribosylaminopyrimidine deaminase / 5-amino-6-(5-phosphoribosylamino)uracil reductase: Sden_1144.
3. 5-Amino-6-(5'-phosphoribosylamino)uracil => 5-Amino-6-(5'-phospho-D-ribitylamino)uracil. 5-Amino-6-(5'-phospho-D-ribitylamino)uracil + NADP+ <=> 5-Amino-6-(5'-phosphoribosylamino)uracil + NADPH + H+ (R03458, EC 1.1.1.193). Catalysed by diaminohydroxyphosphoribosylaminopyrimidine deaminase / 5-amino-6-(5-phosphoribosylamino)uracil reductase: Sden_1144.
4. 5-Amino-6-(5'-phospho-D-ribitylamino)uracil => 5-Amino-6-(1-D-ribitylamino)uracil. 5-Amino-6-(5'-phospho-D-ribitylamino)uracil + H2O <=> 5-Amino-6-(1-D-ribitylamino)uracil + Orthophosphate (R07280, EC 3.1.3.104). Catalysed by FMN hydrolase / 5-amino-6-(5-phospho-D-ribitylamino)uracil phosphatase: Sden_0394.
5. New starting compound: D-Ribulose 5-phosphate => L-3,4-Dihydroxybutan-2-one 4-phosphate. D-Ribulose 5-phosphate <=> L-3,4-Dihydroxybutan-2-one 4-phosphate + Formate (R07281, EC 4.1.99.12). Catalysed by 3,4-dihydroxy 2-butanone 4-phosphate synthase / GTP cyclohydrolase II: Sden_1146.
6. 5-Amino-6-(1-D-ribitylamino)uracil + L-3,4-Dihydroxybutan-2-one 4-phosphate => 6,7-Dimethyl-8-(D-ribityl)lumazine. 5-Amino-6-(1-D-ribitylamino)uracil + L-3,4-Dihydroxybutan-2-one 4-phosphate <=> 6,7-Dimethyl-8-(D-ribityl)lumazine + 2 H2O + Orthophosphate (R04457, EC 2.5.1.78). Catalysed by 6,7-dimethyl-8-ribityllumazine synthase: Sden_1147.
7. 6,7-Dimethyl-8-(D-ribityl)lumazine => Riboflavin. 2 6,7-Dimethyl-8-(D-ribityl)lumazine <=> Riboflavin + 5-Amino-6-(1-D-ribitylamino)uracil (R00066, EC 2.5.1.9). Catalysed by riboflavin synthase: Sden_1145, Sden_1703.
8. Riboflavin => FMN. ATP + Riboflavin <=> ADP + FMN (R00549, EC 2.7.1.26). Catalysed by riboflavin kinase / FMN adenylyltransferase: Sden_2724.
9. FMN => FAD. ATP + FMN <=> Diphosphate + FAD (R00161, EC 2.7.7.2). Catalysed by riboflavin kinase / FMN adenylyltransferase: Sden_2724.

Further reactions:
FMN => Riboflavin. FMN + H2O <=> Riboflavin + Orthophosphate (R00548, EC 3.1.3.102). Catalysed by FMN hydrolase / 5-amino-6-(5-phospho-D-ribitylamino)uracil phosphatase: Sden_0394.
Riboflavin => Reduced riboflavin. Reduced riboflavin + NADP+ <=> Riboflavin + NADPH + H+ (R05707, EC 1.5.1.41). Catalysed by NAD(P)H-flavin reductase: Sden_3058.
FMN => Reduced FMN. Reduced FMN + NAD+ <=> FMN + NADH + H+ (R05705, EC 1.5.1.41). Catalysed by NAD(P)H-flavin reductase: Sden_3058.
Dimethylallyl phosphate + Reduced FMN => Prenylated FMNH2. Dimethylallyl phosphate + Reduced FMN <=> Prenylated FMNH2 + Orthophosphate (R11225, EC 2.5.1.129). Catalysed by flavin prenyltransferase: Sden_0655.
Riboflavin => Reduced riboflavin. Reduced riboflavin + NAD+ <=> Riboflavin + NADH + H+ (R09750, EC 1.5.1.41). Catalysed by NAD(P)H-flavin reductase: Sden_3058.
Dimethylallyl diphosphate => Dimethylallyl phosphate. Dimethylallyl diphosphate + H2O <=> Dimethylallyl phosphate + Orthophosphate (R12896, EC 3.6.1.-). Catalysed by ADP-ribose diphosphatase: Sden_3224.

Modules complete in this genome:
Riboflavin biosynthesis, plants and bacteria, GTP => riboflavin/FMN/FAD (M00125)
